salicylate glucosides biosynthesis IV

Organism: Daucus carota subsp. Sativus
Source: CarrotCyc enzyme list, placed on PMN pathways by enzyme name (computationally predicted pathway/genome database)

Identifier: PWY-6762
Synonyms: SA glucosides biosynthesis IV; salicylate 2-O-β-D-glucoside biosynthesis; salicylic acid glucosides biosynthesis IV; SAG-β-D-glucoside biosynthesis; salicylic acid 2-O-β-D-glucoside biosynthesis
Pathway class: Salicylate Biosynthesis
Evidence in the reference record: experimental
References: PMID 20177744, 18248508

Summary (from the reference record of this pathway):
General Background Salicylic acid (salicylate; SA) is an aromatic compound commonly found throughout the plant kingdom that is also found in some bacteria. In plants SA affects numerous biological and physiological processes, including plant defense (via the systematic acquired resistance system [PMID 15283665, 12873532]), allelopathy, flowering, and stomatal movement. Given its important signaling role, plants often chemically modify SA by attaching glycosyl, methyl, or other groups to SA to alters its activity, volatility, or other properties. In particular, salicylate 2-O-β-D-glucoside (SAG) is believed to be more water-soluble than SA, thus enabling it enter the vacuole more easily via an ABC transporter or a H+-antiporter [PMID 15032822, 15871031]. This process may serve to prevent plants from being over-exposed to active SA and/or may enable the storage of this important signaling compound [PMID 18248508]. Notably, in some species, enzymes that perform this glucosylation are up-regulated as levels of SA rise. About This Pathway A number of plant species have been shown to catalyze the formation of SAG, such as Nicotiana tabacum (tobacco) [PMID 15871031], Populus (poplar) species and hybrids, [PMID 20177744, 17599371], Brassica napus [PMID 19449088], and Oryza sativa (rice) [PMID 12228500]. SAG may be further modified to produce additional salicylate glucosides that differ between species. For example, 2,5-dihydroxybenzoate 2-O-β-D-glucoside is made by Arabidopsis thaliana col (see salicylate glucosides biosynthesis I) [PMID 18248508].

Reaction steps:
1. salicylate + UDP-α-D-glucose => salicylate 2-O-β-D-glucoside + UDP + H+ (EC 2.4.1; RXN-11658)
   enzyme: salicylate glucosyltransferase, encoded by DCAR_028465, DCAR_022006

Genes (2): DCAR_028465, DCAR_022006
